EMBL GEMs Streptomyces thermoautotrophicus UBT1: Glycine and Serine Metabolism
Organism: Streptomyces thermoautotrophicus UBT1
9 reactions and 12 genes.
The model file names no subsystems; reactions are grouped by the subsystem or pathway that their identifiers have in BiGG, VMH, KEGG or MetaCyc, so a group may be only a fragment of its pathway.

1. D-serine dehydrogenase
   Nicotinamide adenine dinucleotide phosphate + D-Serine ⇌ 2-Aminomalonate semialdehyde + H+ + Nicotinamide adenine dinucleotide phosphate - reduced  (cytosol)
   Genes: WP_066883271.1 or WP_067068389.1

2. L-serine dehydrogenase, EC 1.1.1.276
   Nicotinamide adenine dinucleotide phosphate + L-Serine ⇌ 2-Aminomalonate semialdehyde + H+ + Nicotinamide adenine dinucleotide phosphate - reduced  (cytosol)
   Genes: WP_066883271.1 or WP_067068389.1

3. Glycerate kinase, EC 2.7.1.31
   ATP + (R)-Glycerate → D-Glycerate 2-phosphate + ADP + H+  (cytosol)
   Genes: WP_066891818.1

4. Phosphoglycerate dehydrogenase, EC 1.1.1.95
   3-Phospho-D-glycerate + Nicotinamide adenine dinucleotide → 3-Phosphohydroxypyruvate + H+ + Nicotinamide adenine dinucleotide - reduced  (cytosol)
   Genes: WP_066885293.1

5. Phosphoserine transaminase, EC 2.6.1.52
   3-Phosphohydroxypyruvate + L-Glutamate → 2-Oxoglutarate + O-Phospho-L-serine  (cytosol)
   Genes: WP_066892147.1

6. Phosphoserine phosphatase (L-serine), EC 3.1.3.3
   H2O + O-Phospho-L-serine → Phosphate + L-Serine  (cytosol)
   Genes: WP_066889746.1 or WP_067071081.1 or WP_079046091.1

7. Glycine hydroxymethyltransferase, reversible, EC 2.1.2.1
   L-Serine + 5,6,7,8-Tetrahydrofolate ⇌ Glycine + H2O + 5,10-Methylenetetrahydrofolate  (cytosol)
   Genes: WP_066885041.1 or WP_066889037.1

8. Glycine C-acetyltransferase, EC 2.3.1.37
   Acetyl-CoA + Glycine ⇌ L-2-Amino-3-oxobutanoate + Coenzyme A  (cytosol)

9. L-serine deaminase, EC 4.3.1.19
   L-Serine → Ammonium + Pyruvate  (cytosol)
   Genes: WP_067071889.1 or WP_079101811.1